NADH dehydrogenase in Roseimicrobium ORNL1

Genome GCF_011044495.1 (Verrucomicrobiota); 14 of 15 orthologous groups present.

- NuoB, NADH:ubiquinone oxidoreductase 20 kD subunit (chain B) or related Fe-S oxidoreductase (COG0377; EC 7.1.1.2): G5S37_RS24365 (WP_165207458.1, 178 aa)
- NuoD, NADH:ubiquinone oxidoreductase 49 kD subunit (chain D) (COG0649; EC 7.1.1.2): G5S37_RS27860 (WP_165208866.1, 415 aa)
- NuoK, NADH:ubiquinone oxidoreductase subunit 11 or 4L (chain K) (COG0713; EC 7.1.1.2): G5S37_RS25840 (WP_165208038.1, 105 aa)
- NuoA, NADH:ubiquinone oxidoreductase subunit 3 (chain A) (COG0838; EC 7.1.1.2): G5S37_RS27390 (WP_165208675.1, 124 aa)
- NuoJ, NADH:ubiquinone oxidoreductase subunit 6 (chain J) (COG0839; EC 7.1.1.2): G5S37_RS25845 (WP_165208040.1, 187 aa)
- NuoC, NADH:ubiquinone oxidoreductase 27 kD subunit (chain C) (COG0852; EC 7.1.1.2): G5S37_RS24360 (WP_165207457.1, 190 aa)
- NuoH, NADH:ubiquinone oxidoreductase subunit 1 (chain H) (COG1005; EC 7.1.1.2): G5S37_RS25855 (WP_165208044.1, 404 aa)
- NuoN, NADH:ubiquinone oxidoreductase subunit 2 (chain N) (COG1007; EC 7.1.1.2): G5S37_RS25825 (WP_165208032.1, 503 aa)
- NuoM, NADH:ubiquinone oxidoreductase subunit 4 (chain M) (COG1008; EC 7.1.1.2): G5S37_RS25830 (WP_165208034.1, 499 aa)
- NuoL, Membrane H+-translocase/NADH:ubiquinone oxidoreductase subunit 5 (chain L)/Multisubunit Na+/H+ antiporter, MnhA subunit (COG1009; EC 7.1.1.2): G5S37_RS09855 (WP_165203244.1, 807 aa), G5S37_RS25835 (WP_165208036.1, 628 aa)
- NuoG, NADH dehydrogenase/NADH:ubiquinone oxidoreductase 75 kD subunit (chain G) (COG1034; EC 7.1.1.2): G5S37_RS25915 (WP_165208074.1, 577 aa)
- NuoI, Formate hydrogenlyase subunit 6/NADH:ubiquinone oxidoreductase 23 kD subunit (chain I) (COG1143; EC 7.1.1.2): G5S37_RS25850 (WP_165208042.1, 177 aa)
- NuoF, NADH:ubiquinone oxidoreductase, NADH-binding 51 kD subunit (chain F) (COG1894; EC 7.1.1.2): G5S37_RS25960 (WP_240914716.1, 479 aa)
- NuoE, NADH:ubiquinone oxidoreductase 24 kD subunit (chain E) (COG1905; EC 7.1.1.2): G5S37_RS27830 (WP_165208854.1, 165 aa)
Not found in this genome: NDUFA12 (COG3761)
